Transport, Outer Membrane Porin in Limnoraphis robusta CS 951
Subsystem of EMBL GEMs Limnoraphis robusta CS 951, a genome-scale metabolic model of Limnoraphis robusta CS 951. It holds 56 reactions and 2 genes.
The model file names no subsystems; reactions are grouped by the subsystem or pathway that their identifiers have in BiGG, VMH, KEGG or MetaCyc, so a group may be only a fragment of its pathway.

1. Acetate transport via diffusion (extracellular to periplasm)
   Acetate [extracellular space] <-> Acetate [periplasm]
   Genes: WP_046280306.1

2. Agmatine transport via diffusion (extracellular to periplasm)
   Agmatine [extracellular space] <-> Agmatine [periplasm]

3. D-alanyl-D-alanine (DalaDala) transport via diffusion (extracellular to periplasm)
   D-Alanyl-D-alanine [extracellular space] <-> D-Alanyl-D-alanine [periplasm]

4. L-arginine transport via diffusion (extracellular to periplasm)
   L-Arginine [extracellular space] <-> L-Arginine [periplasm]

5. Arsenite transport via diffusion (extracellular to periplasm)
   Arsenite [extracellular space] <-> Arsenite [periplasm]

6. L-aspartate transport via diffusion (extracellular to periplasm)
   L-Aspartate [extracellular space] <-> L-Aspartate [periplasm]

7. Butyrate transport via diffusion (extracellular to periplasm)
   Butyrate (n-C4:0) [extracellular space] <-> Butyrate (n-C4:0) [periplasm]
   Genes: WP_046280306.1

8. Calcium (Ca+2) transport via diffusion (extracellular to periplasm), EC 3.6.3.8
   Calcium [extracellular space] <-> Calcium [periplasm]
   Genes: WP_046280306.1

9. Cadmium (Cd+2) transport via diffusion (extracellular to periplasm)
   Cadmium [extracellular space] <-> Cadmium [periplasm]
   Genes: WP_046280306.1

10. Chloride (Cl-1) transport via diffusion (extracellular to periplasm)
   Chloride [extracellular space] <-> Chloride [periplasm]
   Genes: WP_046280306.1

11. CO2 transport via diffusion (extracellular to periplasm)
   CO2 [extracellular space] <-> CO2 [periplasm]
   Genes: WP_046280306.1

12. Cobalt (Co+2) transport via diffusion (extracellular to periplasm)
   Co2+ [extracellular space] <-> Co2+ [periplasm]
   Genes: WP_046280306.1

13. Copper (Cu+2) transport via diffusion (extracellular to periplasm)
   Cu2+ [extracellular space] <-> Cu2+ [periplasm]
   Genes: WP_046280306.1

14. Ethanol transport via diffusion (extracellular to periplasm)
   Ethanol [extracellular space] <-> Ethanol [periplasm]
   Genes: WP_046280306.1

15. Formaldehyde transport via diffusion (extracellular to periplasm)
   Formaldehyde [extracellular space] <-> Formaldehyde [periplasm]

16. Iron (II) transport via diffusion (extracellular to periplasm)
   Fe2+ [extracellular space] <-> Fe2+ [periplasm]
   Genes: WP_046280306.1

17. Iron (III) transport via diffusion (extracellular to periplasm)
   Fe3+ [extracellular space] <-> Fe3+ [periplasm]
   Genes: WP_046280306.1

18. Formate transport via diffusion (extracellular to periplasm)
   Formate [extracellular space] <-> Formate [periplasm]
   Genes: WP_046280306.1

19. D-glucose 1-phosphate transport via diffusion
   D-Glucose 1-phosphate [extracellular space] <-> D-Glucose 1-phosphate [periplasm]

20. D-galactose 1-phosphate transport via diffusion (extracellular to periplasm)
   Alpha-D-Galactose 1-phosphate [extracellular space] <-> Alpha-D-Galactose 1-phosphate [periplasm]

21. D-galactose transport via diffusion (extracellular to periplasm)
   D-Galactose [extracellular space] <-> D-Galactose [periplasm]

22. D-glucuronat transport via diffusion (extracellular to periplasm)
   D-Glucuronate [extracellular space] <-> D-Glucuronate [periplasm]
   Genes: WP_046280306.1

23. Glycerol-3-phosphate transport via diffusion (extracellular to periplasm)
   Glycerol 3-phosphate [extracellular space] <-> Glycerol 3-phosphate [periplasm]

24. Glycerol transport via diffusion (extracellular to periplasm)
   Glycerol [extracellular space] <-> Glycerol [periplasm]
   Genes: WP_046280306.1

25. Glycine transport via diffusion (extracellular to periplasm)
   Glycine [extracellular space] <-> Glycine [periplasm]

26. H2O transport via diffusion (extracellular to periplasm)
   H2O [extracellular space] <-> H2O [periplasm]
   Genes: WP_046280306.1 (can also be spontaneous)

27. H2s transport via diffusion (extracellular to periplasm)
   Hydrogen sulfide [extracellular space] <-> Hydrogen sulfide [periplasm]

28. Hydrogen transport via diffusion (extracellular to periplasm)
   H2 [extracellular space] <-> H2 [periplasm]
   Genes: WP_046280306.1

29. L-histidine transport via diffusion (extracellular to periplasm)
   L-Histidine [extracellular space] <-> L-Histidine [periplasm]

30. Proton transport via diffusion (extracellular to periplasm)
   H+ [extracellular space] <-> H+ [periplasm]
   Genes: WP_046280306.1

31. Hexanoate transport via diffusion (extracellular to periplasm)
   Hexanoate (n-C6:0) [extracellular space] <-> Hexanoate (n-C6:0) [periplasm]

32. Hypoxanthine transport via diffusion (extracellular to periplasm)
   Hypoxanthine [extracellular space] <-> Hypoxanthine [periplasm]
   Genes: WP_046280306.1

33. L-isoleucine transport via diffusion (extracellular to periplasm)
   L-Isoleucine [extracellular space] <-> L-Isoleucine [periplasm]
   Genes: WP_046280306.1

34. Potassium transport via diffusion (extracellular to periplasm)
   Potassium [extracellular space] <-> Potassium [periplasm]
   Genes: WP_046280306.1

35. L-leucine transport via diffusion (extracellular to periplasm)
   L-Leucine [extracellular space] <-> L-Leucine [periplasm]
   Genes: WP_046280306.1

36. Methanol transport via diffusion (extracellular to periplasm)
   Methanol [extracellular space] <-> Methanol [periplasm]
   Genes: WP_046280306.1

37. L-methionine transport via diffusion (extracellular to periplasm)
   L-Methionine [extracellular space] <-> L-Methionine [periplasm]

38. Magnesium (Mg+2) transport via diffusion (extracellular to periplasm)
   Magnesium [extracellular space] <-> Magnesium [periplasm]
   Genes: WP_046280306.1

39. Manganese (Mn+2) transport via diffusion (extracellular to periplasm)
   Mn2+ [extracellular space] <-> Mn2+ [periplasm]
   Genes: WP_046280306.1

40. Sodium transport via diffusion (extracellular to periplasm)
   Sodium [extracellular space] <-> Sodium [periplasm]
   Genes: WP_046280306.1

41. Ammonia transport via diffusion (extracellular to periplasm)
   Ammonium [extracellular space] <-> Ammonium [periplasm]
   Genes: WP_046280306.1 (can also be spontaneous)

42. Nickel transport via diffusion (extracellular to periplasm)
   Nickel [extracellular space] <-> Nickel [periplasm]
   Genes: WP_046280306.1

43. Nitrite transport via diffusion (extracellular to periplasm)
   Nitrite [extracellular space] <-> Nitrite [periplasm]
   Genes: WP_046280306.1

44. Nitrate transport via diffusion (extracellular to periplasm)
   Nitrate [extracellular space] <-> Nitrate [periplasm]
   Genes: WP_046280306.1

45. Phosphate transport via diffusion (extracellular to periplasm)
   Phosphate [extracellular space] <-> Phosphate [periplasm]
   Genes: WP_046280306.1

46. Propionate transport via diffusion
   Propionate (n-C3:0) [extracellular space] <-> Propionate (n-C3:0) [periplasm]
   Genes: WP_046280306.1

47. L-proline transport via diffusion (extracellular to periplasm)
   L-Proline [extracellular space] <-> L-Proline [periplasm]

48. Pyruvate transport via diffusion (extracellular to periplasm)
   Pyruvate [extracellular space] <-> Pyruvate [periplasm]
   Genes: WP_046280306.1

49. Raffinose transport transport via diffusion extracellular to periplasm
   Raffinose [extracellular space] <-> Raffinose [periplasm]
   Genes: WP_046278304.1

50. Sulfite transport via diffusion (extracellular to periplasm)
   Sulfite [extracellular space] <-> Sulfite [periplasm]
   Genes: WP_046280306.1

51. Sulfate transport via diffusion (extracellular to periplasm)
   Sulfate [extracellular space] <-> Sulfate [periplasm]
   Genes: WP_046280306.1

52. D-tartrate transport via diffusion (extracellular to periplasm)
   D-tartrate [extracellular space] <-> D-tartrate [periplasm]

53. Taurine transport via diffusion (extracellular to periplasm)
   Taurine [extracellular space] <-> Taurine [periplasm]
   Genes: WP_046280306.1

54. Thiosulfate transport via diffusion (extracellular to periplasm)
   Thiosulfate [extracellular space] <-> Thiosulfate [periplasm]
   Genes: WP_046280306.1

55. L-valine transport via diffusion (extracellular to periplasm)
   L-Valine [extracellular space] <-> L-Valine [periplasm]
   Genes: WP_046280306.1

56. Zinc (Zn+2) transport via diffusion (extracellular to periplasm)
   Zinc [extracellular space] <-> Zinc [periplasm]
   Genes: WP_046280306.1

Genes: WP_046280306.1, WP_046278304.1